EMBL GEMs Brachymonas denitrificans DSM 15123, a genome-scale metabolic model of Brachymonas denitrificans DSM 15123: subsystems with one or two reactions
The model file names no subsystems; reactions are grouped by the subsystem or pathway that their identifiers have in BiGG, VMH, KEGG or MetaCyc, so a group may be only a fragment of its pathway.

Benzoate degradation
1. 3-oxoadipyl-CoA thiolase (3OXCOAT), EC 2.3.1.174
   Coenzyme A + 3-Oxoadipyl-CoA => Acetyl-CoA + Succinyl-CoA  (cytosol)
   Genes: WP_091813489.1 or WP_091814914.1 or WP_091817600.1

Urea cycle and metabolism of amino groups
1. 4-Aminobutyraldehyde:NAD+ oxidoreductase (4ABUTD), EC 1.2.1.3
   4-Aminobutanal + H2O + Nicotinamide adenine dinucleotide phosphate => 4-Aminobutanoate + 2 H+ + Nicotinamide adenine dinucleotide phosphate - reduced  (cytosol)
   Genes: WP_091812965.1

Aminosugars metabolism
1. Phosphoacetylglucosamine mutase (ACGAMPM), EC 5.4.2.3
   N-Acetyl-D-glucosamine 6-phosphate <=> N-Acetyl-D-glucosamine 1-phosphate  (cytosol)

Nucleotides and nucleic acids
1. Deoxycytidine kinase (ADADir), EC 2.7.1.145, 2.7.1.213, 2.7.1.74
   ATP + Deoxycytidine => ADP + DCMP + H+  (cytosol)

Purine synthesis
1. Adenosine kinase (ADNK3)
   Adenosine + GTP => AMP + GDP + H+  (cytosol)
   Genes: WP_091812999.1
2. Adenosine kinase (ADNK4)
   Adenosine + DGTP => AMP + DGDP + H+  (cytosol)
   Genes: WP_091812999.1

Coenzymes and prosthetic groups
1. 4 amino 5 hydroxymethyl 2 methylpyrimidine synthetase (AHMMPS_1)
   5-amino-1-(5-phospho-D-ribosyl)imidazole + H2O => 4-Amino-5-hydroxymethyl-2-methylpyrimidine + Glycolaldehyde + 0.5 O2 + Phosphate  (cytosol)
   Genes: WP_091816258.1

Purine metabolism (De novo)
1. Phosphoribosylaminoimidazole carboxylase  ATP dependent (AIRC1)
   5-amino-1-(5-phospho-D-ribosyl)imidazole + ATP + CO2 + H2O => 5-amino-1-(5-phospho-D-ribosyl)imidazole-4-carboxylate + ADP + 2 H+ + Phosphate  (cytosol)
   Genes: WP_091812626.1 and WP_091812627.1

Alternate Carbon and Nitrogen source, Amines and Polyamines Metabolism
1. Betaine-aldehyde dehydrogenase (BETALDHy), EC 1.2.1.8
   Betaine aldehyde + H2O + Nicotinamide adenine dinucleotide phosphate => Glycine betaine + 2 H+ + Nicotinamide adenine dinucleotide phosphate - reduced  (cytosol)
2. CHOLINE-SULFATASE-RXN (CHOLSH), EC 3.1.6.6
   H2O + Choline sulfate => Choline + H+ + Sulfate  (cytosol)

Aromatic Compounds Degradation, B Ketoadipate pathway
1. Benzoate 1,2-dioxygenase (BZ12DOX), EC 1.14.12.10
   H+ + Nicotinamide adenine dinucleotide - reduced + O2 + Benzoate => Nicotinamide adenine dinucleotide + Cis-1,2-Dihydroxycyclohexa-3,5-diene-1-carboxylate  (cytosol)
   Genes: (WP_091818164.1 and WP_091818166.1) or (WP_091818164.1 and WP_091818166.1 and WP_091818168.1)
2. 1,2-dihydrodihydroxybenzoate dehydrogenase (BZDIOLDH), EC 1.3.1.25
   Nicotinamide adenine dinucleotide + Cis-1,2-Dihydroxycyclohexa-3,5-diene-1-carboxylate => CO2 + Nicotinamide adenine dinucleotide - reduced + Catechol  (cytosol)
   Genes: WP_091818162.1

Cellulose Metabolism
1. Cellobiose phosphorylase (CEPA), EC 2.4.1.20
   Phosphate + Cellobiose <=> D-Glucose 1-phosphate + D-Glucose  (cytosol)
   Genes: WP_091817459.1

Other Amino Acid Metabolism
1. Choline dehydrogenase (CHOLD), EC 1.1.1.1
   Choline + Nicotinamide adenine dinucleotide => Betaine aldehyde + H+ + Nicotinamide adenine dinucleotide - reduced  (cytosol)
   Genes: WP_091812663.1 or WP_091812963.1 or WP_091816673.1

Transport, ABC system
1. Choline sulfate ABC transporter (CHOLSabc)
   ATP [cytosol] + H2O [cytosol] + Choline sulfate [periplasm] => ADP [cytosol] + H+ [cytosol] + Phosphate [cytosol] + Choline sulfate [cytosol]

Pyrimidine metabolism
1. DCTP deaminase (DCTPD2), EC 3.5.4.13
   CTP + H+ + H2O => Ammonium + UTP  (cytosol)
   Genes: WP_091814203.1

Lysine biosynthesis
1. Dihydrodipicolinate reductase (NADH) reversible (DHDPRx_r), EC 1.3.1.26
   2,3-Dihydrodipicolinate + H+ + Nicotinamide adenine dinucleotide - reduced <=> Nicotinamide adenine dinucleotide + 2,3,4,5-Tetrahydrodipicolinate  (cytosol)
   Genes: WP_091815418.1

Folate biosynthesis
1. Dihydroneopterin aldolase (DHNPA_1)
   Dihydroneopterin => Glycolaldehyde + 2 Amino 4 hydroxy 6 hydroxymethyl 7 8 dihydropteridine  (cytosol)
2. Dihydropteroate synthase (DHPS)
   4-Aminobenzoate + 2 Amino 4 hydroxy 6 hydroxymethyl 7 8 dihydropteridine => Dihydropteroate + H2O  (cytosol)
   Genes: WP_091814344.1

Riboflavin metabolism
1. GTP cyclohydrolase II (GTPCII)
   GTP + 3 H2O => Formate + 2 H+ + Diphosphate + 2 5 Diamino 6 hydroxy 4 5 phosphoribosylamino pyrimidine  (cytosol)
   Genes: WP_091815844.1
2. Diaminohydroxyphosphoribosylaminopyrimidine deaminase (DHPPDA)
   H+ + H2O + 2 5 Diamino 6 hydroxy 4 5 phosphoribosylamino pyrimidine => 5-Amino-6-(5'-phosphoribosylamino)uracil + Ammonium  (cytosol)
   Genes: WP_091817828.1

Respiratory chain
1. FADOX
   Flavin adenine dinucleotide reduced + Menaquinone 6 => Flavin adenine dinucleotide oxidized + Menaquinol 6  (cytosol)

Fatty Acid Metabolism
1. Fatty acid oxidation (n-C16:0) (FAO2)
   ATP + 8 Coenzyme A + 7 Flavin adenine dinucleotide oxidized + 7 H2O + Hexadecanoate (n-C16:0) + 7 Nicotinamide adenine dinucleotide => 8 Acetyl-CoA + AMP + 7 Flavin adenine dinucleotide reduced + 7 H+ + 7 Nicotinamide adenine dinucleotide - reduced + Diphosphate  (cytosol)

Fructose and mannose metabolism
1. D Fructose 1 phosphate D glyceraldehyde 3 phosphate lyase (FBA2), EC 4.1.2.13
   D-Fructose 1-phosphate <=> Dihydroxyacetone phosphate + D-Glyceraldehyde  (cytosol)
   Genes: WP_091816901.1

Galactose metabolism
1. Beta-glucuronidase (tryptophanyl) (GLCAASE3)
   H2O + Tryptophanyl-beta-D-glucuronide => D-Glucuronate + H+ + L-Tryptophan  (cytosol)
2. Glucuronosyltransferase (tryptophanyl) (GLCURT)
   L-Tryptophan + UDP-D-glucuronate <=> UDP + Tryptophanyl-beta-D-glucuronide  (cytosol)

Carbohydrates and related molecules
1. Glyoxalate carboligase (GLXCBL), EC 4.1.1.47
   2 Glyoxylate + H+ => CO2 + 2 Hydroxy 3 oxopropanoate  (cytosol)
2. 2 hydroxy 3 oxopropionate reductase  NAD (HOXPRx), EC 1.1.1, 1.1.1.60
   (R)-Glycerate + Nicotinamide adenine dinucleotide <=> H+ + Nicotinamide adenine dinucleotide - reduced + 2 Hydroxy 3 oxopropanoate  (cytosol)
   Genes: WP_091817288.1

Glyoxylate and dicarboxylate metabolism
1. Glycolate oxidase (GLYCTO1), EC 1.1.3.15
   Glycolate + O2 => Glyoxylate + Hydrogen peroxide  (cytosol)
   Genes: WP_091814592.1 or (WP_091817309.1 and WP_091818293.1 and WP_091818299.1)
2. Glyoxylate oxidase (GLXO1)
   Glyoxylate + H2O + Nicotinamide adenine dinucleotide => 2 H+ + Nicotinamide adenine dinucleotide - reduced + Oxalate  (cytosol)
   Genes: WP_091812965.1

Glycerolipid metabolism
1. D-Glyceraldehyde dehydrogenase (GLYALDDr), EC 1.2.1.3
   D-Glyceraldehyde + H2O + Nicotinamide adenine dinucleotide => (R)-Glycerate + 2 H+ + Nicotinamide adenine dinucleotide - reduced  (cytosol)
   Genes: WP_091812965.1

Nitrogen metabolism
1. GLYCL 2 (GLYCL_2), EC 2.1.2.10
   CO2 + 5,10-Methylenetetrahydrofolate + Nicotinamide adenine dinucleotide - reduced + Ammonium => Glycine + Nicotinamide adenine dinucleotide + 5,6,7,8-Tetrahydrofolate  (cytosol)
   Genes: WP_091812923.1
2. Carboxylic acid dissociation (H2CO3D)
   CO2 + H2O <=> Carbonic acid  (cytosol)
   Genes: WP_091812891.1

Glyoxylate Metabolism
1. Glycolate dehydrogenase (NAD) (GLYCLTDx), EC 1.1.1.79
   Glyoxylate + H+ + Nicotinamide adenine dinucleotide - reduced => Glycolate + Nicotinamide adenine dinucleotide  (cytosol)
   Genes: WP_091816401.1
2. Glycolate dehydrogenase (NADP) (GLYCLTDy), EC 1.1.1.79
   Glyoxylate + H+ + Nicotinamide adenine dinucleotide phosphate - reduced => Glycolate + Nicotinamide adenine dinucleotide phosphate  (cytosol)
   Genes: WP_091816401.1

Calvin cycle/Pentose phosphate pathway
1. Glyoxalase I; Ni-dependent (GLYOX_1), EC 4.4.1.5
   (R)-S-Lactoylglutathione <=> Reduced glutathione + Methylglyoxal  (cytosol)
   Genes: WP_091817213.1

Glutathione metabolism
1. Glutathione hydralase (periplasmic) (GTHRDH_syn), EC 3.4.19, 3.4.19.13
   Reduced glutathione + H2O => Cys-Gly + L-Glutamate  (cytosol)

Putative Transporters
1. 3-hydroxycinnamic acid transport via proton symport, reversible (HCINNMt2r)
   3-hydroxycinnamic acid [extracellular space] + H+ [extracellular space] <=> 3-hydroxycinnamic acid [cytosol] + H+ [cytosol]
   Genes: WP_091816764.1
2. 3-(3-hydroxyphenyl)propionate transport via proton symport, reversible (HPPPNt2r)
   3-(3-hydroxy-phenyl)propionate [extracellular space] + H+ [extracellular space] <=> 3-(3-hydroxy-phenyl)propionate [cytosol] + H+ [cytosol]
   Genes: WP_091816764.1

Butanoate metabolism
1. HCO3 equilibration reaction (HCO3E), EC 4.2.1.1
   CO2 + H2O <=> H+ + Bicarbonate  (cytosol)
   Genes: WP_091812877.1 or WP_091812891.1 or WP_091813227.1 (can also be spontaneous)

Terpenoid backbone biosynthesis
1. Hydroxymethylglutaryl-CoA lyase (HMGL), EC 4.1.3.4
   Hydroxymethylglutaryl CoA => Acetoacetate + Acetyl-CoA  (cytosol)
   Genes: WP_091813273.1
2. 2C-methyl-D-erythritol 2,4 cyclodiphosphate dehydratase (MECDPDH_syn)
   2-C-methyl-D-erythritol 2,4-cyclodiphosphate + Nicotinamide adenine dinucleotide phosphate - reduced => 1-hydroxy-2-methyl-2-(E)-butenyl 4-diphosphate + H2O + Nicotinamide adenine dinucleotide phosphate  (cytosol)
   Genes: WP_091814863.1

Channel-type facilitator
1. Potassium transport out via proton antiport (Kt3r)
   Potassium [cytosol] + H+ [extracellular space] => H+ [cytosol] + Potassium [extracellular space]
   Genes: WP_091812913.1 or WP_091812917.1

ATP-driven transport
1. L-lysine transport via ABC system (LYSabc), EC 3.6.3.21
   ATP [cytosol] + H2O [cytosol] + L-Lysine [extracellular space] => ADP [cytosol] + H+ [cytosol] + L-Lysine [cytosol] + Phosphate [cytosol]
   Genes: WP_091816786.1

Polyprenyl Metabolism
1. 2C-methyl-D-erythritol 2,4 cyclodiphosphate dehydratase (MECDPDH)
   2-C-methyl-D-erythritol 2,4-cyclodiphosphate + H+ => 1-hydroxy-2-methyl-2-(E)-butenyl 4-diphosphate + H2O  (cytosol)
   Genes: WP_091814863.1

Inositol phosphate metabolism
1. Myo Inositol 1 phosphate synthase (MI1PS), EC 5.5.1.4
   D-Glucose 6-phosphate => 1D-myo-Inositol 1-phosphate  (cytosol)

Amino acids and related molecules
1. Methylmalonate semialdehyde dehydrogenase  acylating (MMSDHir)
   Coenzyme A + Nicotinamide adenine dinucleotide + S Methylmalonate semialdehyde => CO2 + Nicotinamide adenine dinucleotide - reduced + Propanoyl-CoA  (cytosol)
2. 5 deoxyribos 5 ylhomocysteinase (RHCYS), EC 4.4.1.21
   H2O + S-Ribosyl-L-homocysteine => L-Homocysteine + D-Ribose  (cytosol)

Propanoate metabolism
1. (S)-Methylmalonate semialdehyde:NAD+ oxidoreductase (CoA-propanoylating) (MMTSAO), EC 1.2.1.27
   Coenzyme A + Nicotinamide adenine dinucleotide + (S)-Methylmalonate semialdehyde => CO2 + Nicotinamide adenine dinucleotide - reduced + Propanoyl-CoA  (cytosol)
   Genes: WP_091818154.1

Membrane bioenergetics
1. NADH dehydrogenase  Menaquinone 7  no proton (NADH4)
   H+ + Nicotinamide adenine dinucleotide - reduced + Menaquinone 7 => Nicotinamide adenine dinucleotide + Menaquinol 7  (cytosol)
   Genes: WP_091815529.1
2. Nitrate reductase (NTR3B)
   2 H+ [cytosol] + Nitrate [cytosol] + Menaquinol 7 [cytosol] => H2O [cytosol] + Nitrite [cytosol] + 2 H+ [extracellular space] + Menaquinone 7 [cytosol]

Other
1. Ammomnium proton dissociation (NH3c)
   H+ + Ammonia <=> Ammonium  (cytosol)
   Genes: none (spontaneous)

Biomass and maintenance functions
1. Nucleoside-triphosphatase (ATP) (NTP1), EC 3.6.4.9
   ATP + H2O => ADP + H+ + Phosphate  (cytosol)
   Genes: WP_091814342.1 or WP_091815164.1 or WP_091816458.1 or WP_091816521.1
2. ATP maintenance requirement (ATPM), EC 3.6.1.15, 3.6.1.3, 3.6.1.5
   ATP + H2O => ADP + H+ + Phosphate  (cytosol)
   Genes: none (spontaneous)

Nitrite metabolism
1. NTRARz
   Nitrate + Reduced thioredoxin => H2O + Nitrite + Oxidized thioredoxin  (cytosol)
   Genes: WP_091812740.1

Central Metabolism
1. 3-oxoacid CoA-transferase (Succinyl-CoA: acetoacetate) (OCOAT1), EC 2.8.3.5
   Acetoacetate + Succinyl-CoA => Acetoacetyl-CoA + Succinate  (cytosol)
   Genes: WP_091813289.1 or WP_091813351.1 or (WP_091813349.1 and WP_091813351.1)
2. Pyruvate,phosphate dikinase. (PPDK), EC 2.7.9.1
   ATP + Phosphate + Pyruvate => AMP + H+ + Phosphoenolpyruvate + Diphosphate  (cytosol)
   Genes: WP_091815858.1

Amino Acid Metabolism
1. Ornithine transacetylase (ORNTAC), EC 2.3.1.35
   N2-Acetyl-L-ornithine + L-Glutamate <=> N-Acetyl-L-glutamate + Ornithine  (cytosol)
   Genes: WP_091817183.1 or WP_091817801.1

Photorespiration/Glyoxylate Degredation
1. Oxalate decarboxylase (OXADC), EC 4.1.1.2
   H+ + Oxalate => CO2 + Formate  (cytosol)

Aromatic Acid Breakdown
1. Phenylacetic acid transport via outer membrane porin (PACt1)
   Phenylacetic acid [extracellular space] <=> Phenylacetic acid [periplasm]

Gluconeogenesis
1. Pyruvate dehydrogenase (lipoamide) (PDHa), EC 1.2.4.1
   H+ + Pyruvate + Lipoamide => CO2 + S-Acetyldihydrolipoamide  (cytosol)
   Genes: WP_091814810.1
2. Pyruvate dehydrogenase (dihydrolipoamide) reversible (PDHbr), EC 2.3.1.12
   Coenzyme A + S-Acetyldihydrolipoamide <=> Acetyl-CoA + Dihydrolipoamide  (cytosol)
   Genes: WP_091814812.1

Respiration
1. Polyphosphate kinase (PPK2r)
   ATP + Diphosphate => ADP + Inorganic triphosphate  (cytosol)
   Genes: WP_091813116.1 or WP_091815729.1
2. Polyphosphate kinase (PPKr)
   ATP + Phosphate => ADP + Diphosphate  (cytosol)
   Genes: WP_091813116.1

Glycine, serine and threonine metabolism
1. SER AL (SER_AL), EC 4.3.1.19
   L-Serine => H+ + Pyruvate + Ammonia  (cytosol)
   Genes: WP_091814087.1

Oxidoreduction of electron transfer metabolites
1. Succinyl-coA reductase (NADPH) (SSCOARy), EC 1.2.1.76
   H+ + Nicotinamide adenine dinucleotide phosphate - reduced + Succinyl-CoA <=> Coenzyme A + Nicotinamide adenine dinucleotide phosphate + Succinic semialdehyde  (cytosol)
   Genes: WP_091813371.1

Cofactor and Prosthetic Group Metabolism
1. Hydrogen peroxide reductase (thioredoxin) (THIORDXi), EC 1.11.1.16
   Hydrogen peroxide + Reduced thioredoxin => 2 H2O + Oxidized thioredoxin  (cytosol)
   Genes: (WP_091812902.1 and WP_091814394.1) or (WP_091814394.1 and WP_091815766.1)

Thiamine metabolism
1. Thiaminase (TMN), EC 3.5.99.2
   H2O + Thiamin => 4-Amino-5-hydroxymethyl-2-methylpyrimidine + 4-Methyl-5-(2-hydroxyethyl)-thiazole + H+  (cytosol)

Tryptophan metabolism
1. Tryptophan transaminase (TRPTA), EC 2.6.1.27
   2-Oxoglutarate + L-Tryptophan <=> L-Glutamate + Indolepyruvate  (cytosol)
   Genes: WP_091813386.1 or WP_091814528.1 or WP_091815402.1 or WP_091816053.1

Aminosugar metabolism
1. UDP-N-acetyl-D-glucosamine 2-epimerase (Hydrolysis) (UAG2EMA), EC 5.1.3.7
   H2O + UDP-N-acetyl-D-glucosamine => N-Acetyl-D-mannosamine + H+ + UDP  (cytosol)
   Genes: WP_091817741.1